# Exopolysaccharide biosynthesis - Planococcus rifietoensis
KEGG pathway prt00543
Organism: Planococcus rifietoensis (Prokaryotes > Bacteria > Bacilli > Planococcus)
Derived from the reference map by orthology, which does not show that the pathway is active here.
Class: Metabolism > Glycan biosynthesis and metabolism

Extracellular polysaccharides or exopolysaccharides (EPS) are diverse macromolecules synthesized by microorganisms and secreted into the surrounding environment. Major parts of biofilms for bacterial communities are formed by exopolysaccharides, such as colonic acid, alginate, Psl polysaccharide, poly-N-acetyl-glucosamine and vibrio polysaccharide. Other examples of EPSs include amylovoran and stewartan in plant-pathogenic bacteria, as well as industrially used xanthan.

## Genes
  AUC31_16140: UDP-phosphate N-acetylglucosaminyl 1-phosphate transferase [K02851; EC 2.7.8.33, 2.7.8.35]
  AUC31_09790: serine acetyltransferase [K00640; EC 2.3.1.30]
